Organism: Atlantisia rogersi. Proteins placed by automatic annotation (unreviewed entries).

Member: gluconokinase (EC 2.7.1.12). Genes: Idnk (ATLROG_R02146, A0A7L3WQW8)
  D-gluconate + ATP = 6-phospho-D-gluconate + ADP + H(+) [RHEA:19433]

Pathway: D-gluconate degradation (carbohydrate acid metabolism) in Atlantisia rogersi.
